Protein modification > phosphorylation > TKL protein kinase superfamily > LRR-XIII protein kinase families > protein kinase (LRR-XIIIb)
Ananas comosus, MapMan bin assignment (PLAZA 5.0)

Identifier: 18.4.1.13.2
Parent bin: Protein modification > phosphorylation > TKL protein kinase superfamily > LRR-XIII protein kinase families

Genes assigned to this bin (1):
- Aco023274
